Organism: Paracoccus haeundaensis. Proteins placed by automatic annotation (unreviewed entries).

Sub-pathway: L-ectoine from L-aspartate 4-semialdehyde
Step 1 of 3: diaminobutyrate--2-oxoglutarate transaminase (EC 2.6.1.76). Genes: ectB (FHD67_07670, A0A5C4R7E8)
  L-2,4-diaminobutanoate + 2-oxoglutarate = L-aspartate 4-semialdehyde + L-glutamate [RHEA:11160]
Step 2 of 3: diaminobutyrate acetyltransferase (EC 2.3.1.178). Genes: ectA (FHD67_07665, A0A5C4R7H4)
  L-2,4-diaminobutanoate + acetyl-CoA = (2S)-4-acetamido-2-aminobutanoate + CoA + H(+) [RHEA:16901]
Step 3 of 3: ectoine synthase (EC 4.2.1.108). Genes: ectC (FHD67_07675, A0A5C4R7B8)
  (2S)-4-acetamido-2-aminobutanoate = L-ectoine + H2O [RHEA:17281]

Pathway: ectoine biosynthesis (amine and polyamine biosynthesis) in Paracoccus haeundaensis.
